Isoleucine, leucine, valine biosynthesis in Vescimonas fastidiosa MM35

Genome GCF_018326305.1 (Clostridia); 2 of 11 orthologous groups present.

- IlvD, Dihydroxyacid dehydratase (COG0129; EC 4.2.1.9): KI236_RS02290 (WP_212818924.1, 552 aa)
  (2R)-2,3-dihydroxy-3-methylbutanoate = 3-methyl-2-oxobutanoate + H2O
- AspB, Alanine aminotransferase (COG0436; EC 2.6.1.2): KI236_RS03395 (WP_212819333.1, 396 aa), KI236_RS05600 (WP_212820035.1, 396 aa), KI236_RS11070 (WP_212821869.1, 374 aa), KI236_RS11500 (WP_212822089.1, 383 aa)
  L-alanine + 2-oxoglutarate = pyruvate + L-glutamate
Not found in this genome: IlvA (COG1171), IlvB (COG0028), IlvH (COG0440), IlvC (COG0059), LeuA (COG0119), LeuC (COG0065), LeuD (COG0066), IlvE (COG0115), TyrB (COG1448)
